Pathway: Folate biosynthesis - Rickettsia akari
KEGG pathway rak00790
Organism: Rickettsia akari (Prokaryotes > Bacteria > Alphaproteobacteria > Rickettsia)
The steps and any description are KEGG's general ones. This genome's genes are matched to them by orthology.
Class: Metabolism > Metabolism of cofactors and vitamins

PreQ1 biosynthesis, GTP => 7-Aminomethyl-7-deazaguanine (module M00988, complete in this genome)
Step 1: GTP => Formamidopyrimidine nucleoside triphosphate. GTP + H2O <=> Formamidopyrimidine nucleoside triphosphate (R00428, EC 3.5.4.16). Catalysed by GTP cyclohydrolase IA: folE (A1C_02870).
Step 2: Formamidopyrimidine nucleoside triphosphate => 2,5-Diaminopyrimidine nucleoside triphosphate. Formamidopyrimidine nucleoside triphosphate + H2O <=> 2,5-Diaminopyrimidine nucleoside triphosphate + Formate (R05046, EC 3.5.4.16). Catalysed by GTP cyclohydrolase IA: folE.
Step 3: 2,5-Diaminopyrimidine nucleoside triphosphate <=> 2,5-Diamino-6-(5'-triphosphoryl-3',4'-trihydroxy-2'-oxopentyl)-amino-4-oxopyrimidine (R05048, EC 3.5.4.16). Catalysed by GTP cyclohydrolase IA: folE.
Step 4: 2,5-Diamino-6-(5'-triphosphoryl-3',4'-trihydroxy-2'-oxopentyl)-amino-4-oxopyrimidine => 7,8-Dihydroneopterin 3'-triphosphate. 7,8-Dihydroneopterin 3'-triphosphate + H2O <=> 2,5-Diamino-6-(5'-triphosphoryl-3',4'-trihydroxy-2'-oxopentyl)-amino-4-oxopyrimidine (R04639, EC 3.5.4.16). Catalysed by GTP cyclohydrolase IA: folE.
Step 5: 7,8-Dihydroneopterin 3'-triphosphate => 6-Carboxy-5,6,7,8-tetrahydropterin. 7,8-Dihydroneopterin 3'-triphosphate + H2O <=> 6-Carboxy-5,6,7,8-tetrahydropterin + Acetaldehyde + Triphosphate (R09959, EC 4.1.2.50). Catalysed by 6-pyruvoyltetrahydropterin/6-carboxytetrahydropterin synthase: A1C_01290.
Step 6: 6-Carboxy-5,6,7,8-tetrahydropterin => 7-Carboxy-7-carbaguanine. 6-Carboxy-5,6,7,8-tetrahydropterin <=> 7-Carboxy-7-carbaguanine + Ammonia (R10002, EC 4.3.99.3). Catalysed by 7-carboxy-7-deazaguanine synthase: A1C_04755.
Step 7: 7-Carboxy-7-carbaguanine => 7-Cyano-7-carbaguanine. 2 ATP + Ammonia + 7-Carboxy-7-carbaguanine <=> 2 AMP + 2 Diphosphate + 7-Cyano-7-carbaguanine (R09978, EC 6.3.4.20). Catalysed by 7-cyano-7-deazaguanine synthase: A1C_05455.
Step 8: 7-Cyano-7-carbaguanine => 7-Aminomethyl-7-carbaguanine. 7-Aminomethyl-7-carbaguanine + 2 NADP+ <=> 7-Cyano-7-carbaguanine + 2 NADPH + 2 H+ (R07605, EC 1.7.1.13). Catalysed by 7-cyano-7-deazaguanine reductase: queF (A1C_00555).

Further reactions
* Dihydropteroate => Dihydrofolate. ATP + Dihydropteroate + L-Glutamate <=> ADP + Orthophosphate + Dihydrofolate (R02237, EC 6.3.2.12, 6.3.2.17). Catalysed by dihydrofolate synthase / folylpolyglutamate synthase: A1C_03665.
* 7,8-Dihydroneopterin 3'-triphosphate => 6-Pyruvoyltetrahydropterin. 7,8-Dihydroneopterin 3'-triphosphate <=> 6-Pyruvoyltetrahydropterin + Triphosphate (R04286, EC 4.2.3.12). Catalysed by 6-pyruvoyltetrahydropterin/6-carboxytetrahydropterin synthase: A1C_01290.
* Tetrahydrofolate <=> THF-L-glutamate. ATP + Tetrahydrofolate + L-Glutamate <=> ADP + Orthophosphate + THF-L-glutamate (R00942, EC 6.3.2.17). Catalysed by dihydrofolate synthase / folylpolyglutamate synthase: A1C_03665.
* THF-polyglutamate <=> THF-polyglutamate. ATP + THF-polyglutamate(n) + L-Glutamate <=> ADP + Orthophosphate + THF-polyglutamate(n+1) (R04241, EC 6.3.2.17). Catalysed by dihydrofolate synthase / folylpolyglutamate synthase: A1C_03665.

Modules complete in this genome
* PreQ1 biosynthesis, GTP => 7-Aminomethyl-7-deazaguanine (M00988)
